# Starch and sucrose metabolism - Acinetobacter tibetensis
KEGG pathway atz00500
Organism: Acinetobacter tibetensis (Prokaryotes > Bacteria > other Gammaproteobacteria > Acinetobacter)
The steps and any description are KEGG's general ones. This genome's genes are matched to them by orthology.
Class: Metabolism > Carbohydrate metabolism

## Reactions
- D-Glucose 1-phosphate => UDP-glucose. UTP + D-Glucose 1-phosphate <=> Diphosphate + UDP-glucose (R00289, EC 2.7.7.9). Catalysed by UTP--glucose-1-phosphate uridylyltransferase: galU (M5E07_15785).
- D-Glucose 1-phosphate <=> D-Glucose 6-phosphate (R08639, EC 5.4.2.2). Catalysed by phosphomannomutase / phosphoglucomutase: M5E07_03400.
- D-Glucose 6-phosphate <=> D-Fructose 6-phosphate (R00771, EC 5.3.1.9). Catalysed by glucose-6-phosphate isomerase: pgi (M5E07_15775).
